Pathway: Ubiquinone and other terpenoid-quinone biosynthesis - Sitophilus oryzae (rice weevil)
KEGG pathway soy00130
Organism: Sitophilus oryzae (rice weevil) (Eukaryotes > Animals > Insects > Coleoptera)
Projected from a reference pathway through KEGG orthologs, so not all of it need apply to this organism.
Class: Metabolism > Metabolism of cofactors and vitamins

## Ubiquinone biosynthesis, eukaryotes, 4-hydroxybenzoate + polyprenyl-PP => ubiquinone (module M00128, complete in this genome)
1. 4-Hydroxybenzoate + all-trans-Polyprenyl diphosphate => 4-Hydroxy-3-polyprenylbenzoate. all-trans-Polyprenyl diphosphate + 4-Hydroxybenzoate <=> 4-Hydroxy-3-polyprenylbenzoate + Diphosphate (R05000, EC 2.5.1.39). Catalysed by 4-hydroxybenzoate polyprenyltransferase: Coq2 (115881228).
2. 4-Hydroxy-3-polyprenylbenzoate => 3,4-Dihydroxy-5-polyprenylbenzoate. 4-Hydroxy-3-polyprenylbenzoate + 2 Reduced [2Fe-2S] ferredoxin + Oxygen + 2 H+ <=> 3,4-Dihydroxy-5-polyprenylbenzoate + 2 Oxidized [2Fe-2S] ferredoxin + H2O (R08770, EC 1.14.15.45). Catalysed by 4-hydroxy-3-polyprenylbenzoate 5-hydroxylase / 2-methoxy-6-polyprenylphenol 4-hydroxylase: Coq6 (115887911).
3. 3,4-Dihydroxy-5-polyprenylbenzoate => 3-Methoxy-4-hydroxy-5-polyprenylbenzoate. 3,4-Dihydroxy-5-polyprenylbenzoate + S-Adenosyl-L-methionine <=> 3-Methoxy-4-hydroxy-5-polyprenylbenzoate + S-Adenosyl-L-homocysteine (R08771, EC 2.1.1.114). Catalysed by polyprenyldihydroxybenzoate methyltransferase / 3-demethylubiquinol 3-O-methyltransferase: Coq3 (115889469).
4. 3-Methoxy-4-hydroxy-5-polyprenylbenzoate => 2-Polyprenyl-6-methoxyphenol. 3-Methoxy-4-hydroxy-5-polyprenylbenzoate <=> 2-Polyprenyl-6-methoxyphenol + CO2 (R08772, EC 4.1.1.130). Catalysed by 4-hydroxy-3-methoxy-5-polyprenylbenzoate decarboxylase: 115878500.
5. 2-Polyprenyl-6-methoxyphenol => 2-Methoxy-6-all-trans-polyprenyl-1,4-benzoquinol. 2-Polyprenyl-6-methoxyphenol + 2 Reduced [2Fe-2S] ferredoxin + Oxygen + 2 H+ <=> 2-Methoxy-6-all-trans-polyprenyl-1,4-benzoquinol + 2 Oxidized [2Fe-2S] ferredoxin + H2O (R13426, EC 1.14.15.46). Catalysed by 4-hydroxy-3-polyprenylbenzoate 5-hydroxylase / 2-methoxy-6-polyprenylphenol 4-hydroxylase: Coq6.
6. 2-Methoxy-6-all-trans-polyprenyl-1,4-benzoquinol => 5-Methoxy-2-methyl-3-(all-trans-polyprenyl)benzene-1,4-diol. S-Adenosyl-L-methionine + 2-Methoxy-6-all-trans-polyprenyl-1,4-benzoquinol <=> S-Adenosyl-L-homocysteine + 5-Methoxy-2-methyl-3-(all-trans-polyprenyl)benzene-1,4-diol (R09737, EC 2.1.1.201). Catalysed by 2-methoxy-6-polyprenyl-1,4-benzoquinol methylase: Coq5 (115875960).
7. 5-Methoxy-2-methyl-3-(all-trans-polyprenyl)benzene-1,4-diol <=> 2-Polyprenyl-3-methyl-6-methoxy-1,4-benzoquinone. Reaction R13456. No gene is listed for this step.
8. 2-Polyprenyl-3-methyl-6-methoxy-1,4-benzoquinone => 2-Polyprenyl-3-methyl-5-hydroxy-6-methoxy-1,4-benzoquinone. 2-Polyprenyl-3-methyl-6-methoxy-1,4-benzoquinone + NADH + Oxygen <=> 2-Polyprenyl-3-methyl-5-hydroxy-6-methoxy-1,4-benzoquinone + NAD+ + H2O (R13408, EC 1.14.13.253). Catalysed by 3-demethoxyubiquinone 3-hydroxylase (NADH): Coq7 (115886729).
9. 2-Polyprenyl-3-methyl-5-hydroxy-6-methoxy-1,4-benzoquinone <=> Ubiquinone. 2-Polyprenyl-3-methyl-5-hydroxy-6-methoxy-1,4-benzoquinone + S-Adenosyl-L-methionine <=> Ubiquinone + S-Adenosyl-L-homocysteine (R08781, EC 2.1.1.64). Catalysed by polyprenyldihydroxybenzoate methyltransferase / 3-demethylubiquinol 3-O-methyltransferase: Coq3.

## Further reactions
* 5-Methoxy-2-methyl-3-(all-trans-polyprenyl)benzene-1,4-diol => 3-Demethylubiquinol. 5-Methoxy-2-methyl-3-(all-trans-polyprenyl)benzene-1,4-diol + Reduced acceptor + Oxygen <=> 3-Demethylubiquinol + Acceptor + H2O (R12067, EC 1.14.99.60). Catalysed by 3-demethoxyubiquinol 3-hydroxylase: Coq7.
* Phylloquinol => Vitamin K1 epoxide. Gla protein + Vitamin K1 epoxide + H2O <=> Gla protein precursor + Phylloquinol + CO2 + Oxygen (R05144, EC 4.1.1.90). Catalysed by vitamin K-dependent gamma-carboxylase: 115883290, 115888516.
* Vitamin K1 epoxide => Phylloquinone. Phylloquinone + Oxidized dithiothreitol + H2O <=> Vitamin K1 epoxide + Dithiothreitol (R03511, EC 1.17.4.4). Catalysed by vitamin-K-epoxide reductase (warfarin-sensitive): Vkor (115879210).
* Links 2-Polyprenyl-3-methyl-6-methoxy-1,4-benzoquinone and 2-Polyprenyl-3-methyl-5-hydroxy-6-methoxy-1,4-benzoquinone. 2-Polyprenyl-3-methyl-6-methoxy-1,4-benzoquinone + Reduced acceptor + Oxygen <=> 2-Polyprenyl-3-methyl-5-hydroxy-6-methoxy-1,4-benzoquinone + Acceptor + H2O (R08775, EC 1.14.13.-). Catalysed by 3-demethoxyubiquinol 3-hydroxylase: Coq7.
* Menaquinol => 2,3-Epoxymenaquinone. 2,3-Epoxymenaquinone + Gla protein + H2O <=> Menaquinol + Gla protein precursor + CO2 + Oxygen (R09991, EC 4.1.1.90). Catalysed by vitamin K-dependent gamma-carboxylase: 115883290, 115888516.
* 2,3-Epoxymenaquinone => Menaquinone. 2,3-Epoxymenaquinone + Dithiothreitol <=> Menaquinone + Oxidized dithiothreitol + H2O (R09992, EC 1.17.4.4). Catalysed by vitamin-K-epoxide reductase (warfarin-sensitive): Vkor.
* L-Tyrosine => 3-(4-Hydroxyphenyl)pyruvate. L-Tyrosine + 2-Oxoglutarate <=> 3-(4-Hydroxyphenyl)pyruvate + L-Glutamate (R00734, EC 2.6.1.5). Catalysed by tyrosine aminotransferase: 115878132, 115884031.
* 3-(4-Hydroxyphenyl)pyruvate => Homogentisate. 3-(4-Hydroxyphenyl)pyruvate + Oxygen <=> Homogentisate + CO2 (R02521, EC 1.13.11.27). Catalysed by 4-hydroxyphenylpyruvate dioxygenase: 115878543.
* 4-Coumarate => p-Coumaroyl-CoA. ATP + 4-Coumarate + CoA <=> AMP + Diphosphate + p-Coumaroyl-CoA (R01616, EC 6.2.1.12). Catalysed by 4-coumarate--CoA ligase: 115890963.
* 2-Hexaprenyl-3-methyl-5-hydroxy-6-methoxy-1,4-benzoquinone => Ubiquinone. 2-Hexaprenyl-3-methyl-5-hydroxy-6-methoxy-1,4-benzoquinone + S-Adenosyl-L-methionine <=> Ubiquinone-6 + S-Adenosyl-L-homocysteine (R02175, EC 2.1.1.64). Catalysed by polyprenyldihydroxybenzoate methyltransferase / 3-demethylubiquinol 3-O-methyltransferase: Coq3.
* S-Adenosyl-L-methionine + 3-Demethylubiquinone-9 <=> S-Adenosyl-L-homocysteine + Ubiquinone-9 (R07235, EC 2.1.1.64). Catalysed by polyprenyldihydroxybenzoate methyltransferase / 3-demethylubiquinol 3-O-methyltransferase: Coq3.
* 2-Polyprenyl-6-methoxyphenol + Oxygen <=> 2-Polyprenyl-6-methoxy-1,4-benzoquinone + H2O (R08773, EC 1.14.13.-). Catalysed by 4-hydroxy-3-polyprenylbenzoate 5-hydroxylase / 2-methoxy-6-polyprenylphenol 4-hydroxylase: Coq6.
* 2-Polyprenyl-6-methoxy-1,4-benzoquinone + S-Adenosyl-L-methionine <=> 2-Polyprenyl-3-methyl-6-methoxy-1,4-benzoquinone + S-Adenosyl-L-homocysteine (R08774). Catalysed by 2-methoxy-6-polyprenyl-1,4-benzoquinol methylase: Coq5.

## Modules complete in this genome
* Ubiquinone biosynthesis, eukaryotes, 4-hydroxybenzoate + polyprenyl-PP => ubiquinone (M00128)
